# Amphetamine addiction - Pan troglodytes (chimpanzee)
KEGG pathway ptr05031
Organism: Pan troglodytes (chimpanzee) (Eukaryotes > Animals > Mammals > Primates)
The steps and any description are KEGG's general ones. This genome's genes are matched to them by orthology.
Class: Human Diseases > Substance dependence

Amphetamine is a psychostimulant drug that exerts persistent addictive effects. Most addictive drugs increase extracellular concentrations of dopamine (DA) in nucleus accumbens (NAc) and medial prefrontal cortex (mPFC), projection areas of mesocorticolimbic DA neurons and key components of the "brain reward circuit". Amphetamine achieves this elevation in extracellular levels of DA by promoting efflux from synaptic terminals. Acute administration of amphetamine induces phosphorylation of cAMP response element-binding protein (CREB) and expression of a number of immediate early genes (IEGs), such as c-fos. The IEGs is likely to initiate downstream molecular events, which may have important roles in the induction and maintenance of addictive states. Chronic exposure to amphetamine induces a unique transcription factor delta FosB, which plays an essential role in long-term adaptive changes in the brain.

Interactions and regulation (reference wiring, genes placed by orthology):
* Key: -> activation, -| inhibition, => induced expression, =| repressed expression, --- binding, -+- dissociation, ..> indirect effect, -/- lost interaction, ... state change.
* Dopamine -> DRD1
* Amfetamine (INN) -| MAOB/MAOA
* PRKCB/PRKCA/PRKCG -> SLC6A3
* SLC6A3 --- STX1A
* L-Glutamate -> GRIN1 group (GRIN1, GRIN2A, GRIN2B, GRIN2C, GRIN2D, GRIN3A, GRIN3B); GRIA1 group (GRIA1, GRIA2, GRIA3, GRIA4)
* Calcium cation --- CALML4 group (CALML4, CALM3, CALM2, CALML3, CALML5, CALM1, CALML6, 468313 [CALM])
* CALML4 group -> CAMK2D group (CAMK2D, CAMK2A, CAMK2B, CAMK2G, CAMK4, 450529 [CAMK2])
* CAMK2D group -> CREB1 group (CREB1, ATF2, ATF4, CREB3L1, CREB3L4, CREB3, CREB3L3, CREB3L2, CREB5, ATF6B)
* CREB1 group => PDYN; ARC; FOS
* Amfetamine (INN) -> TH
* Amfetamine (INN) -> CAMK2A group (CAMK2D, CAMK2A, CAMK2B, CAMK2G, 450529 [CAMK2])
* CAMK2A group -> SLC6A3
* DRD1 -> GNAS/104003639 [GNAS]
* GNAS/104003639 [GNAS] -> ADCY5
* ADCY5 -> 3',5'-Cyclic AMP
* 3',5'-Cyclic AMP -> PRKACA group (PRKACA, PRKY, PRKACB, PRKACG, PRKX)
* PRKACA group -> GRIA1 group; GRIN1 group; CACNA1C/CACNA1D (phosphorylation)
* PPP1R1B -| PPP1CB group (PPP1CB, PPP1CC, PPP1CA, 743656 [PPP1C])
* PPP1CB group -| CREB1 group (dephosphorylation)
* CALML4 group -> PPP3CB group (PPP3CB, PPP3CA, PPP3CC, PPP3R1, CHP1, CHP2, PPP3R2)
* CREB1 group => FOSB
* FOSB --- JUN; SIRT1; HDAC1/HDAC2/748850 [HDAC1_2]
* FOSB =| FOS
* SIRT1 =| FOS
* HDAC1/HDAC2/748850 [HDAC1_2] =| FOS

Genes:
* MAOB (465588): amine oxidase [flavin-containing] B isoform X1 [K00274; EC 1.4.3.4]
* MAOA (743285): amine oxidase [flavin-containing] A [K00274; EC 1.4.3.4]
* TH (450955): tyrosine 3-monooxygenase isoform X1 [K00501; EC 1.14.16.2]
* DDC (463409): aromatic-L-amino-acid decarboxylase [K01593; EC 4.1.1.28, 4.1.1.105]
* CALML4 (453534): calmodulin-like protein 4 isoform X2 [K02183]
* CALM3 (456153): calmodulin-3 [K02183]
* CALM2 (459213): calmodulin-2 [K02183]
* CALML3 (466008): calmodulin-like protein 3 [K02183]
* 468313: calmodulin-2-like [K02183]
* CALML5 (737566): calmodulin-like protein 5 [K02183]
* CALM1 (738819): calmodulin-1 [K02183]
* CALML6 (743250): calmodulin-like protein 6 isoform X1 [K02183]
* PRKCB (453993): protein kinase C beta type isoform X2 [K02677, K19662; EC 2.7.11.13, 2.7.11.13]
* PRKCA (454832): protein kinase C alpha type isoform X2 [K02677; EC 2.7.11.13]
* PRKCG (456276): protein kinase C gamma type [K02677, K19663; EC 2.7.11.13, 2.7.11.13]
* DRD1 (744598): D(1A) dopamine receptor [K04144]
* PRKACA (107966260): cAMP-dependent protein kinase catalytic subunit alpha isoform X1 [K04345; EC 2.7.11.11]
* PRKY (449495): protein kinase, X-linked [K04345; EC 2.7.11.11]
* PRKACA (455776): protein kinase, cAMP-dependent, catalytic, alpha [K04345; EC 2.7.11.11]
* PRKACB (469367): cAMP-dependent protein kinase catalytic subunit beta isoform X11 [K04345; EC 2.7.11.11]
* PRKACG (472944): cAMP-dependent protein kinase catalytic subunit gamma [K04345; EC 2.7.11.11]
* PRKX (751063): cAMP-dependent protein kinase catalytic subunit PRKX-like; K04345 protein kinase A [K04345; EC 2.7.11.11]
* PPP3CB (450898): serine/threonine-protein phosphatase 2B catalytic subunit beta isoform isoform X4 [K04348; EC 3.1.3.16]
* PPP3CA (461403): serine/threonine-protein phosphatase 2B catalytic subunit alpha isoform isoform X1 [K04348; EC 3.1.3.16]
* PPP3CC (742406): serine/threonine-protein phosphatase 2B catalytic subunit gamma isoform isoform X1 [K04348; EC 3.1.3.16]
* ATF4 (744513): cyclic AMP-dependent transcription factor ATF-4 [K04374]
* FOS (453047): proto-oncogene c-Fos [K04379]
* JUN (456893): transcription factor AP-1 [K04448]
* ATF2 (101059354): cyclic AMP-dependent transcription factor ATF-2 [K04450]
* ATF2 (739083): activating transcription factor 2 [K04450]
* 450529: calcium/calmodulin-dependent protein kinase type II subunit gamma-like; K04515 calcium/calmodulin-dependent protein kinase (CaM kinase) II [K04515; EC 2.7.11.17]
* CAMK2D (461445): calcium/calmodulin-dependent protein kinase type II subunit delta isoform X14 [K04515; EC 2.7.11.17]
* CAMK2A (462189): calcium/calmodulin-dependent protein kinase type II subunit alpha isoform X1 [K04515; EC 2.7.11.17]
* CAMK2B (738167): calcium/calmodulin-dependent protein kinase type II subunit beta isoform X1 [K04515; EC 2.7.11.17]
* CAMK2G (738330): calcium/calmodulin-dependent protein kinase type II subunit gamma isoform X1 [K04515; EC 2.7.11.17]
* STX1A (742605): syntaxin-1A [K04560]
* 104003639: neuroendocrine secretory protein 55 [K04632]
* GNAS (469986): guanine nucleotide-binding protein G(s) subunit alpha isoform X5 [K04632]
* CACNA1C (466914): calcium channel, voltage-dependent, L type, alpha 1C subunit [K04850]
* CACNA1C (466915): voltage-dependent L-type calcium channel subunit alpha-1C isoform X1 [K04850]
* CACNA1D (460447): voltage-dependent L-type calcium channel subunit alpha-1D isoform X1 [K04851]
* SLC6A3 (750842): sodium-dependent dopamine transporter isoform X1 [K05036]
* GRIA1 (471714): glutamate receptor 1 isoform X1 [K05197]
* GRIA2 (461570): glutamate receptor 2 isoform 1 precursor [K05198]
* GRIA3 (465842): glutamate receptor 3 isoform X2 [K05199]
* GRIA4 (466768): glutamate receptor 4 isoform X1 [K05200]
* GRIN1 (465176): glutamate receptor ionotropic, NMDA 1 isoform X1 [K05208]
* GRIN2A (454396): glutamate receptor ionotropic, NMDA 2A precursor [K05209]
* GRIN2B (473373): glutamate receptor ionotropic, NMDA 2B [K05210]
* GRIN2C (454868): glutamate receptor ionotropic, NMDA 2C isoform X1 [K05211]
* GRIN2D (456180): LOW QUALITY PROTEIN: glutamate receptor ionotropic, NMDA 2D [K05212]
* GRIN3A (736408): glutamate receptor ionotropic, NMDA 3A [K05213]
* GRIN3B (101058361): glutamate receptor ionotropic, NMDA 3B isoform X1 [K05214]
* CAMK4 (461992): calcium/calmodulin-dependent protein kinase type IV isoform X2 [K05869; EC 2.7.11.17]
* CREB1 (459901): cyclic AMP-responsive element-binding protein 1 isoform X1 [K05870]
* HDAC1 (107966150): histone deacetylase 1 isoform X3 [K06067; EC 3.5.1.98]
* HDAC2 (462950): histone deacetylase 2 isoform X2 [K06067; EC 3.5.1.98]
* 748850: histone deacetylase 1 isoform X1 [K06067; EC 3.5.1.98]
* PPP3R1 (100613118): calcineurin subunit B type 1 isoform X2 [K06268]
* CHP1 (467662): calcineurin-like EF hand protein 1 [K06268]
* CHP2 (467926): calcineurin-like EF hand protein 2 [K06268]
* PPP3R2 (736325): calcineurin subunit B type 2 [K06268]
* PPP1CB (459118): serine/threonine-protein phosphatase PP1-beta catalytic subunit isoform X1 [K06269; EC 3.1.3.16]
* PPP1CC (462795): serine/threonine-protein phosphatase PP1-gamma catalytic subunit [K06269; EC 3.1.3.16]
* 743656: serine/threonine-protein phosphatase PP1-gamma catalytic subunit [K06269; EC 3.1.3.16]
* PPP1CA (745709): serine/threonine-protein phosphatase PP1-alpha catalytic subunit [K06269; EC 3.1.3.16]
* ADCY5 (470905): adenylate cyclase type 5 isoform X1 [K08045; EC 4.6.1.1]
* SLC18A1 (464032): chromaffin granule amine transporter [K08155]
* SLC18A2 (466213): synaptic vesicular amine transporter [K08155]
* FOSB (107969757): protein fosB [K09029]
* CREB5 (463318): cyclic AMP-responsive element-binding protein 5 isoform X4 [K09047]
* CREB3L1 (451704): cyclic AMP-responsive element-binding protein 3-like protein 1 [K09048]
* CREB3L4 (457341): cyclic AMP-responsive element-binding protein 3-like protein 4 isoform X1 [K09048]
* CREB3 (465081): cyclic AMP-responsive element-binding protein 3 [K09048]
* CREB3L3 (468672): cyclic AMP-responsive element-binding protein 3-like protein 3 isoform X3 [K09048]
* CREB3L2 (738928): cyclic AMP-responsive element-binding protein 3-like protein 2 isoform X1 [K09048]
* ATF6B (107975108): cyclic AMP-dependent transcription factor ATF-6 beta isoform X1 [K09049]
* SIRT1 (107966703): NAD-dependent protein deacetylase sirtuin-1 isoform X1 [K11411; EC 2.3.1.286]
* PPP1R1B (744755): protein phosphatase 1 regulatory subunit 1B [K15494]
* PDYN (469860): proenkephalin-B [K15840]
* ARC (472874): activity-regulated cytoskeleton-associated protein [K15867]
